Organism: Fusarium oligoseptatum. Proteins placed by automatic annotation (unreviewed entries).

Sub-pathway: L-homocysteine from S-adenosyl-L-homocysteine
Step 1 of 1: adenosylhomocysteinase (EC 3.13.2.1). Genes: CEP52_001360 (A0A428UJ94)
  S-adenosyl-L-homocysteine + H2O = L-homocysteine + adenosine [RHEA:21708]

Pathway: L-homocysteine biosynthesis (amino-acid biosynthesis) in Fusarium oligoseptatum.
